Exchange and demand reactions in Mastigocladopsis repens PCC 10914
Subsystem of EMBL GEMs Mastigocladopsis repens PCC 10914, a genome-scale metabolic model of Mastigocladopsis repens PCC 10914. It holds 115 reactions.

Boundary reactions, extracellular space, both ways: D-Glucose; H2O; H+; Bicarbonate; L-Leucine; 3-Oxoadipate; 4-Aminobenzoate; L-Alanine; 4-Hydroxy-L-threonine; Chloride; L-Arabinose; Acetaldehyde; Choline; Phosphate; Ammonium; D-Alanyl-D-alanine; L-Cysteine; L-Glutamine; Glycine; L-Arginine; Cys-Gly; Maltose; Amylose (n=300 repeat units, alpha-1,4-glc); N-Acetyl-D-glucosamine(anhydrous)N-Acetylmuramic acid; Fe3+; L-Lysine; Ornithine; Arsenite; Arsenate; Potassium; L-Proline; Cellobiose; Methanol; Alpha Methyl D glucoside; Beta Methylglucoside; Butanesulfonate; Butanesulfonate; Butyrate (n-C4:0); Calcium; 1,5-Diaminopentane; Citrate; Magnesium; Mn2+; Co2+; Zinc; CO2; Cu2+; Cu+; O2; L-Glutamate; D-Galacturonate; Ethanesulfonate; Ethanesulfonate; Fe2+; Enterochelin; Fe-enterobactin; D-Fructose; D-Glucose 1-phosphate; Sn-Glycero-3-phosphoethanolamine; Glycerophosphoglycerol; Alpha-D-Galactose 1-phosphate; D-Galactose; D-Gluconate; D-Glucuronate; Glycerol 3-phosphate; D-Glyceraldehyde; Glycine betaine; Glycogen (n=1500 repeat units) (glc alpha 1,4/6 glc); Glycerol; Guanine; Hydrogen sulfide; 3-hydroxycinnamic acid; 4-Hydroxyphenylacetate; 3-(3-hydroxy-phenyl)propionate; Hexanoate (n-C6:0); Taurine; Indole 3 acetaldehyde; Indole; Isethionic acid; Isethionate; KDO(2)-lipid IV(A); Lactose; L-Lactate; Maltoheptaose; Melibiose; L-Methionine; Undecaprenyl-diphospho-N-acetylmuramoyl-(N-acetylglucosamine)-L-ala-D-glu-meso-2,6-diaminopimeloyl-D-ala-D-ala; Methanesulfonate; Nitrogen; Nitrite; Nitric oxide; Undecaprenyl diphosphate galactose-rhamnose-mannose-abequose-acetyl; Putrescine; Pyridoxamine; Pyridoxine; Sulfate; Urate; Spermidine; Urea; D-Ribose; D-Sorbitol; Sulfur; Sulfoacetate; Sulfoacetate; Tetrathionate; Trehalose; Thiosulfate; D-Xylose.
Boundary reactions, cytosol, leaves the system: 2-Octaprenyl-6-hydroxyphenol; 4-Hydroxy-benzyl alcohol; 5'-deoxyribose; Aminoacetaldehyde; Heme O; Lipoate (protein bound); Siroheme.